Heme O biosynthesis in Neorhizobium alkalisoli

Class: Porphyrin-containing compound metabolism. Proteins placed by automatic annotation (unreviewed entries).

Sub-pathway: heme O from protoheme
Step 1 of 1: heme o synthase (EC 2.5.1.141). Genes: ctaB (FHW37_102853, A0A561R3P8)
  heme b + (2E,6E)-farnesyl diphosphate + H2O = Fe(II)-heme o + diphosphate [RHEA:28070]
